Oxidative Phosphorylation in Chryseobacterium halperniae LMG 24401
Subsystem of EMBL GEMs Chryseobacterium halperniae LMG 24401, a genome-scale metabolic model of Chryseobacterium halperniae LMG 24401. It holds 9 reactions and 12 genes.
The model file names no subsystems; reactions are grouped by the subsystem or pathway that their identifiers have in BiGG, VMH, KEGG or MetaCyc, so a group may be only a fragment of its pathway.

1. Glucose dehydrogenase (ubiquinone-8 as acceptor) (periplasm)
   Ubiquinone-8 [cytosol] + D-Glucose [periplasm] + H2O [periplasm] => Ubiquinol-8 [cytosol] + D-Gluconate [periplasm] + H+ [periplasm]
   Genes: WP_083391908.1

2. L-Lactate dehydrogenase (ubiquinone), EC 1.1.2.3
   L-Lactate + Ubiquinone-8 => Pyruvate + Ubiquinol-8  (cytosol)
   Genes: WP_034978818.1

3. Pyruvate oxidase
   H2O + Pyruvate + Ubiquinone-8 => Acetate + CO2 + Ubiquinol-8  (cytosol)
   Genes: WP_034974734.1

4. L-Lactate dehydrogenase (menaquinone), EC 1.1.2.3
   L-Lactate + Menaquinone 8 => Menaquinol 8 + Pyruvate  (cytosol)
   Genes: WP_034978818.1

5. NADPH Quinone Reductase (Ubiquinone-8)
   H+ + NADPH + Ubiquinone-8 => NADP+ + Ubiquinol-8  (cytosol)
   Genes: WP_034975511.1 or WP_034976925.1

6. NADPH Quinone Reductase (Menaquinone-8)
   H+ + Menaquinone 8 + NADPH => Menaquinol 8 + NADP+  (cytosol)
   Genes: WP_034975511.1

7. NADPH Quinone Reductase (2-Demethylmenaquinone-8)
   2-Demethylmenaquinone 8 + H+ + NADPH => 2-Demethylmenaquinol 8 + NADP+  (cytosol)
   Genes: WP_034975511.1

8. QRr
   H+ + NADPH + Ubiquinone => NADP+ + Ubiquinol  (cytosol)
   Genes: WP_034974908.1

9. Thioredoxin reductase (NADPH), EC 1.8.1.9
   H+ + NADPH + Oxidized thioredoxin => NADP+ + Reduced thioredoxin  (cytosol)
   Genes: WP_034741451.1 or WP_034975134.1 or WP_034976039.1 or WP_034976899.1 or WP_034977585.1 or (WP_034741451.1 and WP_034977585.1) or (WP_034972729.1 and WP_034977585.1)